# Vesicle trafficking > Golgi-ER retrograde trafficking > vesicle tethering > COG tethering complex > component COG5

Organism: Davidia involucrata
Source: MapMan bin assignment (PLAZA 5.0)

Genes assigned to this bin (1):
- Dinv07076

Identifier: 22.2.3.1.5
Parent bin: Vesicle trafficking > Golgi-ER retrograde trafficking > vesicle tethering > COG tethering complex
